7,8-dihydroneopterin triphosphate biosynthesis in Horornis vulcanius

Class: Cofactor biosynthesis. Proteins placed by automatic annotation (unreviewed entries).

Sub-pathway: 7,8-dihydroneopterin triphosphate from GTP
Step 1 of 1: GTP cyclohydrolase I (EC 3.5.4.16). Genes: Gch1 (HORVUL_R05556, A0A7L3M341)
  GTP + H2O = 7,8-dihydroneopterin 3'-triphosphate + formate + H(+) [RHEA:17473]
